Path2Models BMID000000142220: Valine, leucine and isoleucine biosynthesis
Organism: Octadecabacter antarcticus 307
24 reactions and 22 genes.
The model assigns no subsystems; reactions are grouped by the KEGG pathway of their KEGG reaction, so a group may be only a fragment of its pathway. Arrows are two-way because the pipeline did not curate directions.

1. R03898 (MNXR15483_i), EC 4.2.1.35
   H2O + citraconate(2-) <=> D-erythro-3-methylmalate(2-)  (intracellular)
   Genes: OAN307_c04460 or OAN307_c04470 or OAN307_c32130 or OAN307_c32140 or OAN307_c36070 or OAN307_c36080

2. (2R,3S)-3-methylmalate:NAD+ oxidoreductase (MNXR14719_i), EC 1.1.1.85, 1.1.1.n5
   NADH(2-) + CO(2) + 2-oxobutanoate <=> D-erythro-3-methylmalate(2-) + NAD(+)  (intracellular)
   Genes: OAN307_c04520

3. 3-Isopropylmalate:NAD+ oxidoreductase (MNXR3132_i), EC 1.1.1.85
   H(+) + NADH(2-) + (2S)-2-isopropyl-3-oxosuccinate(2-) <=> NAD(+) + (2R,3S)-3-isopropylmalate(2-)  (intracellular)
   Genes: OAN307_c04520

4. 3-Isopropylmalate hydro-lyase (MNXR3133_i), EC 4.2.1.33
   (2R,3S)-3-isopropylmalate(2-) <=> 2-isopropylmaleate(2-) + H2O  (intracellular)
   Genes: OAN307_c04460 or OAN307_c04470 or OAN307_c32130 or OAN307_c32140 or OAN307_c36070 or OAN307_c36080

5. 2-Isopropylmalate hydro-lyase (MNXR3134_i), EC 4.2.1.33
   (2S)-2-isopropylmalate(2-) <=> 2-isopropylmaleate(2-) + H2O  (intracellular)
   Genes: OAN307_c04460 or OAN307_c04470 or OAN307_c32130 or OAN307_c32140 or OAN307_c36070 or OAN307_c36080

6. L-leucine:NAD+ oxidoreductase (deaminating) (MNXR5732_i), EC 1.4.1.9
   H(+) + NADH(2-) + NH4(+) + 4-methyl-2-oxopentanoate <=> L-leucine zwitterion + H2O + NAD(+)  (intracellular)
   Genes: OAN307_c45700

7. L-Leucine:2-oxoglutarate aminotransferase (MNXR31792_i), EC 2.6.1.42, 2.6.1.6, 2.6.1.67
   4-methyl-2-oxopentanoate + L-glutamate <=> L-leucine zwitterion + 2-oxoglutarate  (intracellular)
   Genes: OAN307_c45700

8. L-Valine:2-oxoglutarate aminotransferase (MNXR32586_i), EC 2.6.1.42, 2.6.1.6
   3-methyl-2-oxobutanoate + L-glutamate <=> L-valine zwitterion + 2-oxoglutarate  (intracellular)
   Genes: OAN307_c45700

9. L-Isoleucine:2-oxoglutarate aminotransferase (MNXR31743_i), EC 2.6.1.42, 2.6.1.67
   2-oxoglutarate + L-isoleucine zwitterion <=> (S)-3-methyl-2-oxovalerate + L-glutamate  (intracellular)
   Genes: OAN307_c45700

10. (R)-2,3-Dihydroxy-3-methylpentanoate hydro-lyase (MNXR1536_i), EC 4.2.1.9
   H2O + (S)-3-methyl-2-oxovalerate <=> (2R,3R)-2,3-dihydroxy-3-methylpentanoate  (intracellular)
   Genes: OAN307_c00490 or OAN307_c05000 or OAN307_c48600

11. (R)-2,3-Dihydroxy-3-methylpentanoate:NADP+ oxidoreductase (isomerizing) (MNXR15892_i), EC 1.1.1.86
   H(+) + (R)-3-hydroxy-3-methyl-2-oxopentanoate + NADPH <=> (2R,3R)-2,3-dihydroxy-3-methylpentanoate + NADP(+)  (intracellular)
   Genes: OAN307_c15520

12. (R)-2,3-Dihydroxy-3-methylbutanoate:NADP+ oxidoreductase (isomerizing) (MNXR15675_i), EC 1.1.1.86
   H(+) + 3-hydroxy-3-methyl-2-oxobutanoate + NADPH <=> NADP(+) + 2,3-dihydroxy-3-methylbutanoate  (intracellular)
   Genes: OAN307_c15520

13. 2,3-Dihydroxy-3-methylbutanoate hydro-lyase (MNXR1535_i), EC 4.2.1.9
   2,3-dihydroxy-3-methylbutanoate <=> H2O + 3-methyl-2-oxobutanoate  (intracellular)
   Genes: OAN307_c00490 or OAN307_c05000 or OAN307_c48600

14. acetyl-CoA:3-methyl-2-oxobutanoate C-acetyltransferase (thioester-hydrolysing, carboxymethyl-forming) (MNXR3135_i), EC 2.3.3.13, 4.1.3.12
   H2O + acetyl-CoA(4-) + 3-methyl-2-oxobutanoate <=> H(+) + CoA + (2S)-2-isopropylmalate(2-)  (intracellular)
   Genes: OAN307_c08190 or OAN307_c22610

15. L-Valine:pyruvate aminotransferase (MNXR5342_i), EC 2.6.1.66
   3-methyl-2-oxobutanoate + L-alanine zwitterion <=> L-valine zwitterion + pyruvate  (intracellular)
   Genes: OAN307_c45700

16. pyruvate:2-oxobutanoate acetaldehydetransferase (decarboxylating) (MNXR385_i), EC 2.2.1.6, 4.1.3.18
   H(+) + 2-oxobutanoate + pyruvate <=> (S)-2-hydroxy-2-ethyl-3-oxobutanoate + CO(2)  (intracellular)
   Genes: OAN307_63p00080 or OAN307_c05470 or OAN307_c27770 or OAN307_c27780

17. (S)-2-Aceto-2-hydroxybutanoate:NADP+ oxidoreductase (isomerizing) (MNXR15893_i), EC 1.1.1.86, 5.4.99.3
   (S)-2-hydroxy-2-ethyl-3-oxobutanoate <=> (R)-3-hydroxy-3-methyl-2-oxopentanoate  (intracellular)
   Genes: OAN307_c15520

18. pyruvate:pyruvate acetaldehydetransferase (decarboxylating) (MNXR392_i), EC 2.2.1.6, 4.1.3.18
   H(+) + 2 pyruvate <=> CO(2) + 2-acetyllactate  (intracellular)
   Genes: OAN307_63p00080 or OAN307_c05470 or OAN307_c27770 or OAN307_c27780

19. 2-Acetolactate methylmutase (MNXR6714_i), EC 1.1.1.86, 5.4.99.3
   3-hydroxy-3-methyl-2-oxobutanoate <=> 2-acetyllactate  (intracellular)
   Genes: OAN307_c15520

20. R01652 (MNXR3962_i), EC 1.1.1.85
   H(+) + (2S)-2-isopropyl-3-oxosuccinate(2-) <=> CO(2) + 4-methyl-2-oxopentanoate  (intracellular)
   Genes: OAN307_c04520

21. L-Valine:NAD+ oxidoreductase(deaminating) (MNXR14818_i), EC 1.4.1.23, 1.4.1.9
   H(+) + NADH(2-) + NH4(+) + 3-methyl-2-oxobutanoate <=> L-valine zwitterion + H2O + NAD(+)  (intracellular)
   Genes: OAN307_c45700

22. L-Isoleucine:NAD+ oxidoreductase(deaminating) (MNXR14982_i), EC 1.4.1.9
   H2O + L-isoleucine zwitterion + NAD(+) <=> H(+) + NADH(2-) + NH4(+) + (S)-3-methyl-2-oxovalerate  (intracellular)
   Genes: OAN307_c45700

23. L-threonine ammonia-lyase (2-oxobutanoate-forming) (MNXR5058_i), EC 4.3.1.19
   NH4(+) + 2-oxobutanoate <=> L-threonine zwitterion  (intracellular)
   Genes: OAN307_c04270 or OAN307_c10720 or OAN307_c39820 or OAN307_c43990

24. (R)-2-Methylmalate hydro-lyase (MNXR7636_i), EC 4.2.1.35
   H2O + citraconate(2-) <=> D-citramalate(2-)  (intracellular)
   Genes: OAN307_c04460 or OAN307_c04470 or OAN307_c32130 or OAN307_c32140 or OAN307_c36070 or OAN307_c36080

Genes: OAN307_c04270, OAN307_c10720, OAN307_c39820, OAN307_c43990, OAN307_c45700, OAN307_c04460, OAN307_c04470, OAN307_c32130, OAN307_c32140, OAN307_c36070, OAN307_c36080, OAN307_c04520, OAN307_c15520, OAN307_c08190, OAN307_c22610, OAN307_c00490, OAN307_c05000, OAN307_c48600, OAN307_63p00080, OAN307_c05470, OAN307_c27770, OAN307_c27780